Post-translational modification: synthesis of GPI-anchored proteins

Organism: Gallus gallus
Source: Reactome R-GGA-163125; GO: C-terminal protein lipidation (GO:0006501)

Inferred computationally, by protein orthology, from the curated human pathway; names of forms and residue numbers follow that pathway's proteins.

Parent pathway: Post-translational protein modification
Contains the pathways:
- Synthesis of glycosylphosphatidylinositol (GPI)

Steps:

1. GPLD1 hydrolyses GPI-anchors from proteins
Reaction: GPI-anchored proteins [plasma membrane] + H2O [extracellular region] -> proteins with cleaved GPI-anchors [extracellular region] + PI [extracellular region]
Enzyme or catalyst: GPLD1 [extracellular region], GPI anchor phospholipase D activity (EC 3.1.4.50)
Where:
  GPI-anchored proteins = any of ART1 {L-serine amide at 362}, GPI-ART4, GPI-CD109, GPI-CEACAM7 (OBSCN), CNTN5 {L-serine amide at 1002}, GPI-CNTN4, GPI-CPM, Homologues of GPI-FCGR3B, Homologues of GPI-FOLR2, Homologues of GPI-GPIHBP1, Homologues of GPI-IZUMO1R, GPI-LSAMP, LY6EL(21-101) {L-serine amide at 101}, GPI-LYPD1, GPI-LYPD6B, GPI-MDGA2(26-931), GPI-MELTF, GPI-MSLN, GPI-NRN1, GPI-NRN1L, GPI-NTM, GPI-OTOA, GPI-PRND (PRNP), GPIHBP1 {L-serine amide at 95}, Homologues of GPI-RAET1G, Homologues of GPI-RECK, GPI-RTN4RL2, GPI-SPRN, LOC100857892 {L-asparagine amide at 2091}, GPI-TECTB, GPI-THY1, Homologues of GPI-ULBP2, VNN2(22-491) {glycine amide at 491}, Homologues of GPI-VNN2, GPI-ALPI dimer, GPI-ALPL dimer, GPI-BST1 dimer, GPI-XPNPEP2 trimer
  GPI-ART4: with L-alanine amide at 285
  GPI-CD109: with L-alanine amide at 1420
  GPI-CEACAM7 (OBSCN): with L-serine amide at 242
  GPI-CNTN4: with L-serine amide at 1000
  GPI-CPM: with L-serine amide at 423
  Homologues of GPI-FCGR3B = any of LOC101748032(17-200) {L-serine amide at 200}, FCRL4(17-200) {L-serine amide at 200}
  Homologues of GPI-FOLR2 = any of FOLR3(17-230) {L-asparagine amide at 230}, FOLR1(17-230) {L-asparagine amide at 230}
  Homologues of GPI-GPIHBP1 = any of LY6EL(21-151) {glycine amide at 151}, LY6E(21-151) {glycine amide at 151}, LY6CLEL(21-151) {glycine amide at 151}
  Homologues of GPI-IZUMO1R = any of FOLR3(20-228) {L-serine amide at 228}, FOLR1(20-228) {L-serine amide at 228}
  GPI-LSAMP: with L-asparagine amide at 315
  GPI-LYPD1: with L-serine amide at 117
  GPI-LYPD6B: with L-serine amide at 164
  GPI-MDGA2(26-931): with L-aspartic acid 1-amide at 931
  GPI-MELTF: with L-cysteine amide at 709
  GPI-MSLN: with L-serine amide at 606
  GPI-NRN1: with glycine amide at 116
  GPI-NRN1L: with L-alanine amide at 139
  GPI-NTM: with L-asparagine amide at 321
  GPI-OTOA: with L-alanine amide at 1130
  GPI-PRND (PRNP): with glycine amide at 152
  Homologues of GPI-RAET1G = any of BF1(26-218) {glycine amide at 218}, A0A8V0WZL7(26-218) {glycine amide at 218}, A0A8V0X510(26-218) {glycine amide at 218}, MHCY55(26-218) {glycine amide at 218}, MHCY4(26-218) {glycine amide at 218}, MHCY63(26-218) {glycine amide at 218}, MHCY65(26-218) {glycine amide at 218}, MHCY15(26-218) {glycine amide at 218}, MHCY59(26-218) {glycine amide at 218}, MHCY58(26-218) {glycine amide at 218}, MHCY57(26-218) {glycine amide at 218}, MHCY64(26-218) {glycine amide at 218}, MHCY46(26-218) {glycine amide at 218}, MHCY11(26-218) {glycine amide at 218}, MHCY48(26-218) {glycine amide at 218}, MHCY60(26-218) {glycine amide at 218}, A0A8V0XLL9(26-218) {glycine amide at 218}
  Homologues of GPI-RECK = any of GPI-RECK
  GPI-RECK: with L-serine amide at 942
  GPI-RTN4RL2: with L-cysteine amide at 390
  GPI-SPRN: with glycine amide at 126
  GPI-TECTB: with glycine amide at 305
  GPI-THY1: with L-cysteine amide at 130
  Homologues of GPI-ULBP2 = any of BF1(26-216) {L-serine amide at 216}, A0A8V0WZL7(26-216) {L-serine amide at 216}, A0A8V0X510(26-216) {L-serine amide at 216}, MHCY55(26-216) {L-serine amide at 216}, MHCY4(26-216) {L-serine amide at 216}, MHCY63(26-216) {L-serine amide at 216}, MHCY65(26-216) {L-serine amide at 216}, MHCY15(26-216) {L-serine amide at 216}, MHCY59(26-216) {L-serine amide at 216}, MHCY58(26-216) {L-serine amide at 216}, MHCY57(26-216) {L-serine amide at 216}, MHCY64(26-216) {L-serine amide at 216}, MHCY46(26-216) {L-serine amide at 216}, MHCY11(26-216) {L-serine amide at 216}, MHCY48(26-216) {L-serine amide at 216}, MHCY60(26-216) {L-serine amide at 216}, A0A8V0XLL9(26-216) {L-serine amide at 216}
  Homologues of GPI-VNN2 = any of GPI-VNN2, LOC107056139 {L-cysteine amide at 493}
  GPI-VNN2: with L-cysteine amide at 493
  GPI-ALPI dimer = complex of 2 GPI-ALPI
  GPI-ALPI: with L-aspartic acid 1-amide at 503
  GPI-ALPL dimer = complex of 2 GPI-ALPL
  GPI-ALPL: with L-serine amide at 502
  GPI-BST1 dimer = complex of 2 GPI-BST1
  GPI-BST1: with L-alanine amide at 293
  GPI-XPNPEP2 trimer = complex of 3 GPI-XPNPEP2
  GPI-XPNPEP2: with L-alanine amide at 649
  proteins with cleaved GPI-anchors = any of cleaved GPI-ART3 (ART1), cleaved GPI-ART4, cleaved GPI-CD109, cleaved GPI-CEACAM7 (OBSCN), cleaved GPI-CNTN3 (CNTN5), cleaved GPI-CNTN4, cleaved GPI-CPM, Homologues of cleaved GPI-FCGR3B, Homologues of cleaved GPI-FOLR2, Homologues of cleaved GPI-GPIHBP1, Homologues of cleaved GPI-IZUMO1R, cleaved GPI-LSAMP, cleaved GPI-LY6E (LY6EL), cleaved GPI-LYPD1, cleaved GPI-LYPD6B, cleaved GPI-MDGA2(21-956), cleaved GPI-MELTF, cleaved GPI-MSLN, cleaved GPI-NRN1, cleaved GPI-NRN1L, cleaved GPI-NTM, cleaved GPI-OTOA, cleaved GPI-PRND (PRNP), cleaved GPI-PSCA (GPIHBP1), Homologues of cleaved GPI-RAET1G, Homologues of cleaved GPI-RECK, cleaved GPI-RTN4RL2, cleaved GPI-SPRN, LOC100857892 {L-asparagine amide at 2091}, cleaved GPI-TECTB, cleaved GPI-THY1, Homologues of cleaved GPI-ULBP2, cleaved GPI-VNN1 (VNN2), Homologues of cleaved GPI-VNN2, cleaved GPI-ALPI dimer, cleaved GPI-ALPL dimer, cleaved GPI-BST1 dimer, cleaved GPI-XPNPEP2 trimer
  cleaved GPI-ART3 (ART1): with L-serine amide at 362
  cleaved GPI-ART4: with L-alanine amide at 285
  cleaved GPI-CD109: with L-alanine amide at 1420
  cleaved GPI-CEACAM7 (OBSCN): with L-serine amide at 242
  cleaved GPI-CNTN3 (CNTN5): with L-serine amide at 1002
  cleaved GPI-CNTN4: with L-serine amide at 1000
  cleaved GPI-CPM: with L-serine amide at 423
  Homologues of cleaved GPI-FCGR3B = any of LOC101748032(17-200) {L-serine amide at 200}, cleaved GPI-FCGR3B (FCRL4)
  cleaved GPI-FCGR3B (FCRL4): with L-serine amide at 200
  Homologues of cleaved GPI-FOLR2 = any of cleaved GPI-FOLR2 (FOLR3), cleaved GPI-FOLR2 (FOLR1)
  cleaved GPI-FOLR2 (FOLR3): with L-asparagine amide at 230
  cleaved GPI-FOLR2 (FOLR1): with L-asparagine amide at 230
  Homologues of cleaved GPI-GPIHBP1 = any of cleaved GPI-GPIHBP1 (LY6EL), cleaved GPI-GPIHBP1 (LY6E), cleaved GPI-GPIHBP1 (LY6CLEL)
  cleaved GPI-GPIHBP1 (LY6EL): with glycine amide at 151
  cleaved GPI-GPIHBP1 (LY6E): with glycine amide at 151
  cleaved GPI-GPIHBP1 (LY6CLEL): with glycine amide at 151
  Homologues of cleaved GPI-IZUMO1R = any of cleaved GPI-IZUMO1R (FOLR3), cleaved GPI-IZUMO1R (FOLR1)
  cleaved GPI-IZUMO1R (FOLR3): with L-serine amide at 228
  cleaved GPI-IZUMO1R (FOLR1): with L-serine amide at 228
  cleaved GPI-LSAMP: with L-asparagine amide at 315
  cleaved GPI-LY6E (LY6EL): with L-serine amide at 101
  cleaved GPI-LYPD1: with L-serine amide at 117
  cleaved GPI-LYPD6B: with L-serine amide at 164
  cleaved GPI-MDGA2(21-956): with L-aspartic acid 1-amide at 931
  cleaved GPI-MELTF: with L-cysteine amide at 709
  cleaved GPI-MSLN: with L-serine amide at 606
  cleaved GPI-NRN1: with glycine amide at 116
  cleaved GPI-NRN1L: with L-alanine amide at 139
  cleaved GPI-NTM: with L-asparagine amide at 321
  cleaved GPI-OTOA: with L-alanine amide at 1130
  cleaved GPI-PRND (PRNP): with glycine amide at 152
  cleaved GPI-PSCA (GPIHBP1): with L-serine amide at 95
  Homologues of cleaved GPI-RAET1G = any of cleaved GPI-RAET1G, cleaved GPI-RAET1G homologue A0A8V0WZL7, cleaved GPI-RAET1G homologue A0A8V0X510, cleaved GPI-RAET1G (MHCY55), cleaved GPI-RAET1G (MHCY4), cleaved GPI-RAET1G (MHCY63), cleaved GPI-RAET1G (MHCY65), cleaved GPI-RAET1G (MHCY15), cleaved GPI-RAET1G (MHCY59), cleaved GPI-RAET1G (MHCY58), cleaved GPI-RAET1G (MHCY57), cleaved GPI-RAET1G (MHCY64), cleaved GPI-RAET1G (MHCY46), cleaved GPI-RAET1G (MHCY11), cleaved GPI-RAET1G (MHCY48), cleaved GPI-RAET1G (MHCY60), cleaved GPI-RAET1G homologue A0A8V0XLL9, cleaved GPI-RAET1G (BF1)
  cleaved GPI-RAET1G: with glycine amide at 218
  cleaved GPI-RAET1G homologue A0A8V0WZL7: with glycine amide at 218
  cleaved GPI-RAET1G homologue A0A8V0X510: with glycine amide at 218
  cleaved GPI-RAET1G (MHCY55): with glycine amide at 218
  cleaved GPI-RAET1G (MHCY4): with glycine amide at 218
  cleaved GPI-RAET1G (MHCY63): with glycine amide at 218
  cleaved GPI-RAET1G (MHCY65): with glycine amide at 218
  cleaved GPI-RAET1G (MHCY15): with glycine amide at 218
  cleaved GPI-RAET1G (MHCY59): with glycine amide at 218
  cleaved GPI-RAET1G (MHCY58): with glycine amide at 218
  cleaved GPI-RAET1G (MHCY57): with glycine amide at 218
  cleaved GPI-RAET1G (MHCY64): with glycine amide at 218
  cleaved GPI-RAET1G (MHCY46): with glycine amide at 218
  cleaved GPI-RAET1G (MHCY11): with glycine amide at 218
  cleaved GPI-RAET1G (MHCY48): with glycine amide at 218
  cleaved GPI-RAET1G (MHCY60): with glycine amide at 218
  cleaved GPI-RAET1G homologue A0A8V0XLL9: with glycine amide at 218
  cleaved GPI-RAET1G (BF1): with glycine amide at 218
  Homologues of cleaved GPI-RECK = any of cleaved GPI-RECK
  cleaved GPI-RECK: with L-serine amide at 942
  cleaved GPI-RTN4RL2: with L-cysteine amide at 390
  cleaved GPI-SPRN: with glycine amide at 126
  cleaved GPI-TECTB: with glycine amide at 305
  cleaved GPI-THY1: with L-cysteine amide at 130
  Homologues of cleaved GPI-ULBP2 = any of cleaved GPI-ULBP2, cleaved GPI-ULBP2 homologue A0A8V0WZL7, cleaved GPI-ULBP2 homologue A0A8V0X510, cleaved GPI-ULBP2 (MHCY55), cleaved GPI-ULBP2 (MHCY4), cleaved GPI-ULBP2 (MHCY63), cleaved GPI-ULBP2 (MHCY65), cleaved GPI-ULBP2 (MHCY15), cleaved GPI-ULBP2 (MHCY59), cleaved GPI-ULBP2 (MHCY58), cleaved GPI-ULBP2 (MHCY57), cleaved GPI-ULBP2 (MHCY64), cleaved GPI-ULBP2 (MHCY46), cleaved GPI-ULBP2 (MHCY11), cleaved GPI-ULBP2 (MHCY48), cleaved GPI-ULBP2 (MHCY60), cleaved GPI-ULBP2 homologue A0A8V0XLL9, cleaved GPI-ULBP2 (BF1)
  cleaved GPI-ULBP2: with L-serine amide at 216
  cleaved GPI-ULBP2 homologue A0A8V0WZL7: with L-serine amide at 216
  cleaved GPI-ULBP2 homologue A0A8V0X510: with L-serine amide at 216
  cleaved GPI-ULBP2 (MHCY55): with L-serine amide at 216
  cleaved GPI-ULBP2 (MHCY4): with L-serine amide at 216
  cleaved GPI-ULBP2 (MHCY63): with L-serine amide at 216
  cleaved GPI-ULBP2 (MHCY65): with L-serine amide at 216
  cleaved GPI-ULBP2 (MHCY15): with L-serine amide at 216
  cleaved GPI-ULBP2 (MHCY59): with L-serine amide at 216
  cleaved GPI-ULBP2 (MHCY58): with L-serine amide at 216
  cleaved GPI-ULBP2 (MHCY57): with L-serine amide at 216
  cleaved GPI-ULBP2 (MHCY64): with L-serine amide at 216
  cleaved GPI-ULBP2 (MHCY46): with L-serine amide at 216
  cleaved GPI-ULBP2 (MHCY11): with L-serine amide at 216
  cleaved GPI-ULBP2 (MHCY48): with L-serine amide at 216
  cleaved GPI-ULBP2 (MHCY60): with L-serine amide at 216
  cleaved GPI-ULBP2 homologue A0A8V0XLL9: with L-serine amide at 216
  cleaved GPI-ULBP2 (BF1): with L-serine amide at 216
  cleaved GPI-VNN1 (VNN2): with glycine amide at 491
  Homologues of cleaved GPI-VNN2 = any of cleaved GPI-VNN2, LOC107056139 {L-cysteine amide at 493}
  cleaved GPI-VNN2: with L-cysteine amide at 493
  cleaved GPI-ALPI dimer = complex of 2 cleaved GPI-ALPI
  cleaved GPI-ALPI: with L-aspartic acid 1-amide at 503
  cleaved GPI-ALPL dimer = complex of 2 cleaved GPI-ALPL
  cleaved GPI-ALPL: with L-serine amide at 502
  cleaved GPI-BST1 dimer = complex of 2 cleaved GPI-BST1
  cleaved GPI-BST1: with L-alanine amide at 293
  cleaved GPI-XPNPEP2 trimer = complex of 3 cleaved GPI-XPNPEP2
  cleaved GPI-XPNPEP2: with L-alanine amide at 649
  PI = 1-phosphatidyl-1D-myo-inositol(1-)
References, PMID: 3422494, 11072085, 2443973

Participating genes (sub-pathways included) (73): A0A089FKX6, A0A8V0WZL7, A0A8V0X510, A0A8V0XLL9, ALPI, ALPL, ART1, ART4, BF1, BST1, CD109, CNTN4, CNTN5, CPM, FCRL4, FOLR1, FOLR3, GPIHBP1, GPLD1, LOC100857892, LOC101748032, LOC107056139, LSAMP, LY6CLEL, LY6E, LY6EL, LYPD1, LYPD6B, MDGA2, MELTF, MHCY11, MHCY15, MHCY4, MHCY46, MHCY48, MHCY55, MHCY57, MHCY58, MHCY59, MHCY60, MHCY63, MHCY64, MHCY65, MSLN, NRN1, NRN1L, NTM, OBSCN, OTOA, PIGA, PIGB, PIGC, PIGF, PIGG, PIGH, PIGL, PIGM, PIGN, PIGP, PIGQ, PIGV, PIGW, PIGX, PIGY, PIGZ, PRNP, RECK, RTN4RL2, SPRN, TECTB, THY1, VNN2, XPNPEP2